Organism: Triticum dicoccoides
Source: MapMan bin assignment (PLAZA 5.0)

Factor (2):
- LOC119356714 (U3 small nucleolar ribonucleoprotein protein IMP3-like)
- LOC119365947 (U3 small nucleolar ribonucleoprotein protein IMP3-like)

Factor (2):
LOC119338082, LOC119330608

Factor (3):
TRIDC5BG024360, TRIDC5BG024570, TRIDC5AG023420

MapMan bin: Protein biosynthesis > ribosome biogenesis > small ribosomal subunit (SSU) > SSU processome > pre-40S ribosomal subunit nuclear assembly > MPP10 module
Identifier: 17.1.3.2.1.1
Parent bin: Protein biosynthesis > ribosome biogenesis > small ribosomal subunit (SSU) > SSU processome > pre-40S ribosomal subunit nuclear assembly
Child terms with annotated genes: Protein biosynthesis > ribosome biogenesis > small ribosomal subunit (SSU) > SSU processome > pre-40S ribosomal subunit nuclear assembly > MPP10 module > assembly factor (Imp3) (2); Protein biosynthesis > ribosome biogenesis > small ribosomal subunit (SSU) > SSU processome > pre-40S ribosomal subunit nuclear assembly > MPP10 module > assembly factor (Imp4) (2); Protein biosynthesis > ribosome biogenesis > small ribosomal subunit (SSU) > SSU processome > pre-40S ribosomal subunit nuclear assembly > MPP10 module > assembly factor (Mpp10) (3)
